Organism: Ameiurus melas. Proteins placed by automatic annotation (unreviewed entries).

Sub-pathway: selenocysteinyl-tRNA(Sec) from L-seryl-tRNA(Sec) (archaeal/eukaryal route)
Step 2 of 2: O-phospho-L-seryl-tRNA(Sec):L-selenocysteinyl-tRNA synthase (EC 2.9.1.2). Genes: AMELA_G00064840 (A0A7J6B2Z5)
  O-phospho-L-seryl-tRNA(Sec) + selenophosphate + H2O = L-selenocysteinyl-tRNA(Sec) + 2 phosphate [RHEA:25041]

Pathway: selenocysteinyl-tRNA(Sec) biosynthesis (aminoacyl-trna biosynthesis) in Ameiurus melas.
